A KEGG organism pathway
Organism: Prionailurus viverrinus (fishing cat) (Eukaryotes > Animals > Mammals > Carnivora)
The steps and any description are KEGG's general ones. This genome's genes are matched to them by orthology.

[Genes]
  POLD1 (125152782): DNA polymerase delta subunit 1 [K02327; EC 2.7.7.7]
  POLD2 (125160235): DNA polymerase delta subunit 2 [K02328]
  SSBP1 (125151787): single-strand DNA-binding protein [K03111]
  POLD3 (125146695): DNA polymerase delta subunit 3 [K03504]
  POLD4 (125146723): DNA polymerase delta subunit 4 [K03505]
  PCNA (125162809): proliferating cell nuclear antigen [K04802]
  RPA1 (125151854): replication protein A 70 kDa DNA-binding subunit [K07466]
  MLH1 (125174938): DNA mismatch repair protein Mlh1 isoform X1 [K08734]
  MSH2 (125162283): DNA mismatch repair protein Msh2 isoform X1 [K08735]
  MSH3 (125165636): DNA mismatch repair protein Msh3 isoform X1 [K08736]
  MSH6 (125161580): DNA mismatch repair protein Msh6 [K08737]
  MLH3 (125167592): DNA mismatch repair protein MLH3 [K08739]
  RPA2 (125173187): replication factor A2 [K10739]
  RPA3 (125156974): replication factor A3 [K10740]
  EXO1 (125155817): exonuclease 1 [K10746; EC 3.1.-.-]
  LIG1 (125153703): DNA ligase 1 [K10747; EC 6.5.1.1, 6.5.1.6, 6.5.1.7]
  RFC1 (125163545): replication factor C subunit 1 [K10754]
  RFC2 (125154695): replication factor C subunit 2 [K10755]
  RFC4 (125175099): replication factor C subunit 4 isoform X1 [K10755]
  RFC5 (125149068): replication factor C subunit 5 [K10756]
  RFC3 (125173992): replication factor C subunit 3 isoform X1 [K10756]
  PMS2 (125153994): DNA mismatch repair protein PMS2 [K10858]

This pathway is Mismatch repair - Prionailurus viverrinus (fishing cat).
KEGG pathway pviv03430
Class: Genetic Information Processing > Replication and repair
